# RNA processing > RNA modification > histidine-tRNA maturation > histidine-tRNA guanylyltransferase (ICA)

Organism: Amborella trichopoda
Source: MapMan bin assignment (PLAZA 5.0)

Genes assigned to this bin (1):
- ATR0322G032

Identifier: 16.5.10.1
Parent bin: RNA processing > RNA modification > histidine-tRNA maturation
